Mycoplasmoides gallisepticum K4421a
===================================

Carbohydrate-active enzymes of this genome, by CAZy family (locus or protein name [GenBank protein]).
Taxonomy ID: 2096
Lineage: cellular organisms; Bacteria; Bacillati; Mycoplasmatota; Mycoplasmoidales; Mycoplasmoidaceae; Mycoplasmoides
Glycoside Hydrolases (GH) in 2 proteins; GlycosylTransferases (GT) in 1 proteins

GH33 (1): MHC98_03135 [ULH62103.1]
GH65 (1): MHC98_01955 (fragment) [ULH62631.1]
GT2 (1): MHC98_03190 [ULH62112.1]